Organism: Actinomadura harenae. Proteins placed by automatic annotation (unreviewed entries).

Member: 3-hydroxyacyl-CoA dehydrogenase (EC 1.1.1.35). Genes: EBO15_22355 (A0A3M2LXS1)
  a (3S)-3-hydroxyacyl-CoA + NAD(+) = a 3-oxoacyl-CoA + NADH + H(+) [RHEA:22432]

Pathway: fatty acid beta-oxidation (lipid metabolism) in Actinomadura harenae.
